Fatty acid biosynthesis in Hoeflea marina

Class: Lipid metabolism. Proteins placed by automatic annotation (unreviewed entries).

Member: enoyl-[acyl-carrier-protein] reductase (NADH) (EC 1.3.1.9). Genes: DFR52_103355 (A0A317PI74), DFR52_102527 (A0A317PMW6)
  a 2,3-saturated acyl-[ACP] + NAD(+) = a (2E)-enoyl-[ACP] + NADH + H(+) [RHEA:10240]
Member: beta-ketoacyl-[acyl-carrier-protein] synthase III (EC 2.3.1.180). Genes: fabH (DFR52_101118, A0A317PPK9)
  malonyl-[ACP] + acetyl-CoA + H(+) = 3-oxobutanoyl-[ACP] + CO2 + CoA [RHEA:12080]
Member: 3-hydroxyacyl-[acyl-carrier-protein] dehydratase (EC 4.2.1.59); trans-2-decenoyl-[acyl-carrier-protein] isomerase (EC 5.3.3.14). Genes: fabA (DFR52_103353, A0A317PNS7)
  a (3R)-hydroxyacyl-[ACP] = a (2E)-enoyl-[ACP] + H2O [RHEA:13097]
  (3R)-hydroxydecanoyl-[ACP] = (2E)-decenoyl-[ACP] + H2O [RHEA:41860]
  (2E)-decenoyl-[ACP] = (3Z)-decenoyl-[ACP] [RHEA:23568]
Member: 3-oxoacyl-[acyl-carrier-protein] reductase (EC 1.1.1.100). Genes: DFR52_102931 (A0A317PNV6)
  a (3R)-hydroxyacyl-[ACP] + NADP(+) = a 3-oxoacyl-[ACP] + NADPH + H(+) [RHEA:17397]
Member: beta-ketoacyl-[acyl-carrier-protein] synthase I (EC 2.3.1.41); beta-ketoacyl-[acyl-carrier-protein] synthase II (EC 2.3.1.179). Genes: DFR52_102933 (A0A317PMU6)
  a fatty acyl-[ACP] + malonyl-[ACP] + H(+) = a 3-oxoacyl-[ACP] + holo-[ACP] + CO2 [RHEA:22836]
  (9Z)-hexadecenoyl-[ACP] + malonyl-[ACP] + H(+) = 3-oxo-(11Z)-octadecenoyl-[ACP] + holo-[ACP] + CO2 [RHEA:55040]
Other members. Genes: DFR52_101203 (A0A317PPX6), acpP (DFR52_102932, A0A317PTV6)
